Organism: Pseudomonas deceptionensis. Proteins placed by automatic annotation (unreviewed entries).

Member: glycine hydroxymethyltransferase (EC 2.1.2.1). Genes: glyA (SAMN04489800_2520, A0A0J6G7Y1), glyA (SAMN04489800_1198, A0A0J6GAJ8), glyA (SAMN04489800_1520, A0A0J6GAV9)
  (6R)-5,10-methylene-5,6,7,8-tetrahydrofolate + glycine + H2O = (6S)-5,6,7,8-tetrahydrofolate + L-serine [RHEA:15481]
Member: methylenetetrahydrofolate reductase (NADH) (EC 1.5.1.54); methylenetetrahydrofolate reductase [NAD(P)H] (EC 1.5.1.20). Genes: SAMN04489800_1133 (A0A0J6J4A9)
  (6S)-5-methyl-5,6,7,8-tetrahydrofolate + NAD(+) = (6R)-5,10-methylene-5,6,7,8-tetrahydrofolate + NADH + H(+) [RHEA:19821]
Member: methylenetetrahydrofolate dehydrogenase (NADP(+)) (EC 1.5.1.5); methenyltetrahydrofolate cyclohydrolase (EC 3.5.4.9). Genes: folD (SAMN04489800_4229, A0A0J6GDA6)
  (6R)-5,10-methylene-5,6,7,8-tetrahydrofolate + NADP(+) = (6R)-5,10-methenyltetrahydrofolate + NADPH [RHEA:22812]
  (6R)-5,10-methenyltetrahydrofolate + H2O = (6R)-10-formyltetrahydrofolate + H(+) [RHEA:23700]

Pathway: tetrahydrofolate interconversion (one-carbon metabolism) in Pseudomonas deceptionensis.
